# Protein homeostasis > ubiquitin-proteasome system > ubiquitin-fold protein conjugation > ubiquitin conjugation (ubiquitylation) > polyubiquitination > Ubc13-Uev1 conjugating E2 complex > component Ubc13

Organism: Aquilegia oxysepala
Source: MapMan bin assignment (PLAZA 5.0)

Genes assigned to this bin (3):
- Aqoxy2G02061
- Aqoxy4G02963
- Aqoxy2G01540

Identifier: 19.2.2.1.5.1.1
Parent bin: Protein homeostasis > ubiquitin-proteasome system > ubiquitin-fold protein conjugation > ubiquitin conjugation (ubiquitylation) > polyubiquitination > Ubc13-Uev1 conjugating E2 complex
